Exchange and demand reactions in Borreliella bissettiae DN127
Subsystem of KBase model GCF_000222305.1, a genome-scale metabolic model of Borreliella bissettiae DN127. It holds 65 reactions.

Boundary reactions, extracellular space, leaves the system: CELB; Gly-Gln; CO2; L-Proline; L-Arginine; Gly-Tyr; Gly-Phe; Galactose; Ornithine; ala-L-asp-L; Thyminose; BET; Gly-Cys; Gly-Leu; ala-L-glu-L; Salicin; Sorbitol; Dulcose; D-Mannose; gly-glu-L; D-Mannitol; Sucrose; met-L-ala-L; L-Lactate; Maltose; HYXN; Ala-His; Ursin; Gly-Met; Cys-Gly; Spermidine; ala-L-Thr-L; D-Ribose; Ala-Gln; gly-pro-L; L-alanylglycine; Ala-Leu; chromate; Glycerol; gly-asn-L; GLUM; gly-asp-L; Putrescine; TRHL; N-Acetyl-D-glucosamine; PAN; D-Fructose.
Boundary reactions, extracellular space, both ways: Co2+; Mg; Zn2+; Mn2+; Cl-; fe3; D-Glucose; NH3; Na+; Phosphate; Ca2+; K+; O2; H+; H2O; Sulfate; Cu2+.
Boundary reactions, cytosol, leaves the system: Biomass.